L-methionine biosynthesis via de novo pathway in Chlorobaculum parvum NCIB 8327

Class: Amino-acid biosynthesis. Proteins placed by automatic annotation (unreviewed entries).

Sub-pathway: L-homoserine from L-aspartate
Step 1 of 3: aspartate kinase (EC 2.7.2.4). Genes: Cpar_2003 (B3QLQ6)
  L-aspartate + ATP = 4-phospho-L-aspartate + ADP [RHEA:23776]
Step 1 of 3: aspartate kinase (EC 2.7.2.4); homoserine dehydrogenase (EC 1.1.1.3). Genes: Cpar_1907 (B3QL61)
  L-aspartate + ATP = 4-phospho-L-aspartate + ADP [RHEA:23776]
  L-homoserine + NAD(+) = L-aspartate 4-semialdehyde + NADH + H(+) [RHEA:15757]
  L-homoserine + NADP(+) = L-aspartate 4-semialdehyde + NADPH + H(+) [RHEA:15761]
Step 2 of 3: aspartate-semialdehyde dehydrogenase (EC 1.2.1.11). Genes: asd (Cpar_0283, B3QQU0)
  L-aspartate 4-semialdehyde + phosphate + NADP(+) = 4-phospho-L-aspartate + NADPH + H(+) [RHEA:24284]

Sub-pathway: L-methionine from L-homocysteine (MetH route)
Step 1 of 1: methionine synthase (EC 2.1.1.13). Genes: Cpar_0346 (B3QKY2)
  (6S)-5-methyl-5,6,7,8-tetrahydrofolate + L-homocysteine = (6S)-5,6,7,8-tetrahydrofolate + L-methionine [RHEA:11172]
